MapMan bin: Vesicle trafficking > post-Golgi trafficking > vesicle tethering > Golgin-mediated tethering > golgin (GC2)
Species: Triticum dicoccoides
Database: MapMan bin assignment (PLAZA 5.0)
Identifier: 22.3.4.10.4
Parent bin: Vesicle trafficking > post-Golgi trafficking > vesicle tethering > Golgin-mediated tethering

Genes assigned to this bin (2):
- LOC119356806 (golgin candidate 2-like)
- TRIDC2BG077330
